LPAR1: predicted functional interactions
Reactome functional interaction network. Organism: Homo sapiens.

LPAR1 has a predicted functional interaction (classifier score) with AXL (0.90), C3AR1 (0.92), DRD2 (0.90), LPAR3 (0.92).